Organism: Brassica napus
Source: PlantRegMap
Method: promoter motif matches that lie in conserved elements or pass the FunTFBS conservation filter

Targets with a functional binding site (FunTFBS) (46):
BnaA01g30830D, BnaA02g10530D, BnaA02g21890D, BnaA03g13870D, BnaA03g17370D, BnaA03g41140D, BnaA03g44430D, BnaA05g21160D, BnaA05g29440D, BnaA06g01670D, BnaA06g02160D, BnaA06g10770D, BnaA06g15490D, BnaA06g22800D, BNAA07G30620D, BnaA08g03710D, BnaA08g11590D, BnaA08g23280D, BnaA08g23290D, BnaA09g14700D, BnaA09g15760D, BnaA09g26210D, BnaA09g35600D, BnaA09g55950D, BnaAnng28140D,
BnaAnng30730D, BnaC01g38850D, BnaC02g05100D, BnaC03g16830D, BnaC03g20900D, BnaC04g18440D, BnaC04g38350D, BnaC05g17100D, BnaC06g24280D, BnaC06g30170D, BnaC06g33660D, BnaC06g43900D, BnaC07g32050D, BnaC07g44730D, BnaC08g17240D, BnaC08g35400D, BnaC09g11840D, BnaC09g17220D, BnaCnng10180D, BnaCnng23020D, BnaCnng25620D

Regulon: BnaC03g61270D targets
